Homologous recombination - Hydrogenimonas sp. MAG
KEGG pathway hyo03440
Organism: Hydrogenimonas sp. MAG (Prokaryotes > Bacteria > Campylobacterota > Hydrogenimonas)
Genes are placed on KEGG's reference pathway by orthology. The organism may not use every step.
Class: Genetic Information Processing > Replication and repair

[Genes]
* NNO_0716: single-stranded DNA-binding protein [K03111]
* NNO_0691: recombination protein RecR [K06187]
* NNO_0120: RecA protein [K03553]
* NNO_1091: Holliday junction DNA helicase RuvA [K03550]
* NNO_0374: Holliday junction DNA helicase RuvB [K03551; EC 5.6.2.4]
* NNO_2183: crossover junction endodeoxyribonuclease RuvC [K01159; EC 3.1.21.10]
* NNO_0409: ATP-dependent DNA helicase RecG [K03655; EC 5.6.2.4]
* NNO_1153: RecD-like DNA helicase YrrC [K03581; EC 3.1.11.5]
* NNO_1422: DNA polymerase III alpha subunit [K02337; EC 2.7.7.7]
* NNO_0002: DNA polymerase III beta subunit [K02338; EC 2.7.7.7]
* NNO_1843: DNA polymerase III subunits gamma and tau [K02343; EC 2.7.7.7]
* NNO_0718: hypothetical protein [K02340; EC 2.7.7.7]
* NNO_0749: DNA polymerase III delta prime subunit [K02341; EC 2.7.7.7]
* NNO_0298: DNA polymerase III epsilon subunit [K02342; EC 2.7.7.7]
* NNO_0307: helicase PriA essential for oriC/DnaA-independent DNA replication [K04066; EC 5.6.2.4]
